Glycosylphosphatidylinositol-anchor biosynthesis in Colletotrichum salicis

Class: Glycolipid biosynthesis. Proteins placed by automatic annotation (unreviewed entries).

Other members. Genes: CSAL01_11216 (A0A135S7I2), CSAL01_11221 (A0A135T3Q8), CSAL01_12410 (A0A135TNE0), CSAL01_09087 (A0A135TT40), CSAL01_03349 (A0A135U829), CSAL01_08749 (A0A135UAU3), CSAL01_12348 (A0A135UGG5), CSAL01_12185 (A0A135UM36), CSAL01_08352 (A0A135UMB9), CSAL01_03594 (A0A135UP66), CSAL01_08987 (A0A135URF8), CSAL01_13448 (A0A135UYW9), CSAL01_06691 (A0A135V0N6), CSAL01_02969 (A0A135V3R8), CSAL01_00110 (A0A135V8A6), CSAL01_06005 (A0A135V8V2)
